LPS core biosynthesis in Wigglesworthia glossinidia endosymbiont of Glossina morsitans morsitans (Yale colony)

Class: Bacterial outer membrane biogenesis. Proteins placed by automatic annotation (unreviewed entries).

Member: lipid IVA 3-deoxy-D-manno-octulosonic acid transferase (EC 2.4.99.12); (Kdo)-lipid IVA 3-deoxy-D-manno-octulosonic acid transferase (EC 2.4.99.13). Genes: waaA (WIGMOR_0487, H6Q527)
  lipid IVA (E. coli) + CMP-3-deoxy-beta-D-manno-octulosonate = alpha-Kdo-(2->6)-lipid IVA (E. coli) + CMP + H(+) [RHEA:28066]
  alpha-Kdo-(2->6)-lipid IVA (E. coli) + CMP-3-deoxy-beta-D-manno-octulosonate = alpha-Kdo-(2->4)-alpha-Kdo-(2->6)-lipid IVA (E. coli) + CMP + H(+) [RHEA:28062]
